Two-component system - Neptunomonas japonica
KEGG pathway njp02020
Organism: Neptunomonas japonica (Prokaryotes > Bacteria > other Gammaproteobacteria > Neptunomonas)
Projected from a reference pathway through KEGG orthologs, so not all of it need apply to this organism.
Only part of this genome's gene assignments is listed here.
Class: Environmental Information Processing > Signal transduction

Two-component signal transduction systems enable bacteria to sense, respond, and adapt to changes in their environment or in their intracellular state. Each two-component system consists of a sensor protein-histidine kinase (HK) and a response regulator (RR). In the prototypical two-component pathway, the sensor HK phosphorylates its own conserved His residue in response to a signal(s) in the environment. Subsequently, the phosphoryl group of HK is transferred onto a specific Asp residue on the RR. The activated RR can then effect changes in cellular physiology, often by regulating gene expression. Two-component pathways thus often enable cells to sense and respond to stimuli by inducing changes in transcription.

## Interactions and regulation (reference wiring, genes placed by orthology)
Key: -> activation, -| inhibition, => induced expression, =| repressed expression, --- binding, -+- dissociation, ..> indirect effect, -/- lost interaction, ... state change.
Orthophosphate is linked to phoR (relation type not given)
phoR -> phoB (phosphorylation)
Nitrate/Nitrite is linked to narX (relation type not given)
Magnesium cation is linked to NEJAP_0250 [phoQ] (relation type not given)
Polymyxin B is linked to NEJAP_0250 [phoQ] (relation type not given)
csrA => barA
Nitrogen is linked to glnL (relation type not given)
glnL -> glnG (phosphorylation)
glnG => NEJAP_0623 [glnA] group (NEJAP_0623 [glnA], NEJAP_0632 [glnA], NEJAP_1815 [glnA], NEJAP_3323 [glnA])
Succinate/(S)-Malate/L-Aspartate is linked to NEJAP_2290 [dctB]/NEJAP_3499 [dctB] (relation type not given)
rpoN => pilA
glrK -> the complex of glrR + rpoN (phosphorylation)
the complex of NEJAP_0731 [cheA]/NEJAP_3111 [cheA] + NEJAP_0212 [mcp] group (NEJAP_0212 [mcp], NEJAP_1105 [mcp], NEJAP_1879 [mcp], NEJAP_3185 [mcp]) -> NEJAP_3112 [cheY]; NEJAP_0732 [cheB]/NEJAP_3106 [cheB]; cheV (phosphorylation)
NEJAP_0732 [cheB]/NEJAP_3106 [cheB] -| NEJAP_0212 [mcp] group (demethylation)
NEJAP_0684 [cheR]/NEJAP_3108 [cheR] -> NEJAP_0212 [mcp] group (methylation)
AI-2 is linked to luxP (relation type not given)
Oxygen is linked to NEJAP_1789 [fixL] (relation type not given)
flrA => flrB
flrB -> flrC (phosphorylation)
rpoN => flrB
regB -> regA (phosphorylation)
regA => NEJAP_0028 [CYC]/NEJAP_1307 [CYC]; petA; petB; petC; NEJAP_1267 [ccoN]; ccoO; ccoQ; ccoP; cydA; cydB; NEJAP_0105 [cydX]
flgM -| fliA

## Genes
narG (NEJAP_2859): nitrate reductase alpha subunit [K00370; EC 1.7.5.1, 1.7.99.-]
narH (NEJAP_2858): nitrate reductase beta subunit [K00371; EC 1.7.5.1, 1.7.99.-]
narI (NEJAP_2856): nitrate reductase gamma subunit [K00374; EC 1.7.5.1, 1.7.99.-]
NEJAP_1267: nitric oxide reductase subunit B [K00404; EC 7.1.1.9]
ccoO (NEJAP_1266): cytochrome c oxidase cbb3-type subunit II [K00405]
ccoP (NEJAP_1264): cytochrome c oxidase cbb3-type subunit III [K00406]
ccoQ (NEJAP_1265): cytochrome c oxidase cbb3-type subunit IV [K00407]
petA (NEJAP_0938): ubiquinol-cytochrome c reductase iron-sulfur subunit [K00411; EC 7.1.1.8]
petB (NEJAP_0939): ubiquinol-cytochrome c reductase cytochrome b subunit [K00412]
petC (NEJAP_0940): ubiquinol-cytochrome c reductase cytochrome c1 subunit [K00413]
NEJAP_0105: cyd operon protein YbgT [K00424; EC 7.1.1.7]
cydA (NEJAP_0107): cytochrome d ubiquinol oxidase subunit I [K00425; EC 7.1.1.7]
cydB (NEJAP_0106): cytochrome d ubiquinol oxidase subunit II [K00426; EC 7.1.1.7]
NEJAP_0684: chemotaxis protein methyltransferase CheR [K00575; EC 2.1.1.80]
NEJAP_3108: chemotaxis protein methyltransferase CheR [K00575; EC 2.1.1.80]
NEJAP_1124: acetyl-CoA C-acetyltransferase [K00626; EC 2.3.1.9]
NEJAP_1701: acetyl-CoA C-acetyltransferase [K00626; EC 2.3.1.9]
NEJAP_3607: acetyl-CoA C-acetyltransferase [K00626; EC 2.3.1.9]
glnD (NEJAP_0570): [protein-PII] uridylyltransferase [K00990; EC 2.7.7.59]
atoD (NEJAP_0615): acetate CoA-transferase alpha subunit [K01034; EC 2.8.3.8, 2.8.3.9]
atoA (NEJAP_0614): acetate CoA-transferase beta subunit [K01035; EC 2.8.3.8, 2.8.3.9]
wecB (NEJAP_0903): UDP-N-acetylglucosamine 2-epimerase [K01791; EC 5.1.3.14]
NEJAP_0623: glutamine synthetase [K01915; EC 6.3.1.2]
NEJAP_0632: glutamine synthetase [K01915; EC 6.3.1.2]
NEJAP_1815: glutamine synthetase [K01915; EC 6.3.1.2]
NEJAP_3323: glutamine synthetase [K01915; EC 6.3.1.2]
NEJAP_0787: polysaccharide export outer membrane protein [K01991]
pstS (NEJAP_3648): phosphate transport system substrate-binding protein [K02040]
NEJAP_0315: cytochrome c oxidase assembly protein subunit 15 [K02259; EC 1.17.99.9]
dnaA (NEJAP_0001): chromosomal replication initiator protein [K02313]
flgM (NEJAP_0681): negative regulator of flagellin synthesis FlgM [K02398]
fliA (NEJAP_0728): RNA polymerase sigma factor FliA [K02405]
fliC (NEJAP_0696): flagellin [K02406]
NEJAP_0904: UDP-N-acetyl-D-mannosaminuronic acid dehydrogenase [K02472; EC 1.1.1.336]
NEJAP_2311: UDP-N-acetyl-D-mannosaminuronic acid dehydrogenase [K02472; EC 1.1.1.336]
pilA (NEJAP_0975): type IV pilus assembly protein PilA [K02650]
rpoN (NEJAP_2774): RNA polymerase sigma-54 factor [K03092]
NEJAP_0212: methyl-accepting chemotaxis protein [K03406]
NEJAP_1105: methyl-accepting chemotaxis protein [K03406]
NEJAP_1879: methyl-accepting chemotaxis protein [K03406]
NEJAP_3185: methyl-accepting chemotaxis protein [K03406]
NEJAP_0731: two-component system, chemotaxis family, sensor kinase CheA [K03407; EC 2.7.13.3]
NEJAP_3111: two-component system, chemotaxis family, sensor kinase CheA [K03407; EC 2.7.13.3]
NEJAP_0732: two-component system, chemotaxis family, response regulator CheB [K03412; EC 3.1.1.61, 3.5.1.44]
NEJAP_3106: two-component system, chemotaxis family, response regulator CheB [K03412; EC 3.1.1.61, 3.5.1.44]
NEJAP_3112: two-component system, chemotaxis family, response regulator CheY [K03413]
cheV (NEJAP_0683): two-component system, chemotaxis family, chemotaxis protein CheV [K03415]
csrA (NEJAP_0654): carbon storage regulator [K03563]
NEJAP_3023: serine peptidase [K04771; EC 3.4.21.107]
uraH (NEJAP_1298): 5-hydroxyisourate hydrolase [K07127; EC 3.5.2.17]
yedY (NEJAP_3332): methionine sulfoxide reductase catalytic subunit [K07147; EC 1.8.-.-]
phoR (NEJAP_3658): two-component system, OmpR family, phosphate regulon sensor histidine kinase PhoR [K07636; EC 2.7.13.3]
NEJAP_0250: two-component system, OmpR family, sensor histidine kinase PhoQ [K07637; EC 2.7.13.3]
phoB (NEJAP_3657): two-component system, OmpR family, phosphate regulon response regulator PhoB [K07657]
narX (NEJAP_2862): two-component system, NarL family, nitrate/nitrite sensor histidine kinase NarX [K07673; EC 2.7.13.3]
NEJAP_2621: two-component system sensor histidine kinase [K07675; EC 2.7.13.3]
barA (NEJAP_3284): two-component system, NarL family, sensor histidine kinase BarA [K07678; EC 2.7.13.3]
glnL (NEJAP_3322): two-component system, NtrC family, nitrogen regulation sensor histidine kinase GlnL [K07708; EC 2.7.13.3]
glrK (NEJAP_2588): two-component system, NtrC family, sensor histidine kinase GlrK [K07711; EC 2.7.13.3]
glnG (NEJAP_3321): two-component system, NtrC family, nitrogen regulation response regulator GlnG [K07712]
glrR (NEJAP_2590): two-component system, NtrC family, response regulator GlrR [K07715]
NEJAP_1573: tricarboxylic transport membrane protein [K07793]
tctB (NEJAP_0368): putative tricarboxylic transport membrane protein [K07794]
NEJAP_0028: cytochrome c [K08738]
NEJAP_1307: cytochrome c [K08738]
NEJAP_2290: two-component system sensor histidine kinase [K10125; EC 2.7.13.3]
NEJAP_3499: two-component system, NtrC family, C4-dicarboxylate transport sensor histidine kinase DctB [K10125; EC 2.7.13.3]
luxP (NEJAP_2622): autoinducer 2-binding periplasmic protein LuxP [K10910]
flrA (NEJAP_0700): sigma-54 dependent transcriptional regulator, flagellar regulatory protein [K10941]
flrB (NEJAP_0701): two-component system, sensor histidine kinase FlrB [K10942; EC 2.7.13.3]
flrC (NEJAP_0702): two-component system, response regulator FlrC [K10943]
NEJAP_0135: TRAP dicarboxylate transporter DctP subunit [K11688]
NEJAP_1191: TRAP dicarboxylate transporter DctP subunit [K11688]
NEJAP_1739: TRAP dicarboxylate transporter DctP subunit [K11688]
NEJAP_1811: TRAP dicarboxylate transporter DctP subunit [K11688]
NEJAP_1190: TRAP dicarboxylate transporter DctQ subunit [K11689]
NEJAP_1567: TRAP dicarboxylate transporter DctQ subunit [K11689]
NEJAP_1738: TRAP dicarboxylate transporter DctQ subunit [K11689]
NEJAP_3667: TRAP dicarboxylate transporter DctQ subunit [K11689]
NEJAP_0897: TRAP dicarboxylate transporter DctM subunit [K11690]
NEJAP_1526: TRAP dicarboxylate transporter DctM subunit [K11690]
tolC (NEJAP_2566): outer membrane protein [K12340]
NEJAP_1789: two-component system, LuxR family, sensor kinase FixL [K14986; EC 2.7.13.3]
regB (NEJAP_0549): two-component system, sensor histidine kinase RegB [K15011; EC 2.7.13.3]
regA (NEJAP_0548): two-component system, response regulator RegA [K15012]
yedZ (NEJAP_3331): methionine sulfoxide reductase heme-binding subunit [K17247]
uvrY (NEJAP_1973): two-component system, NarL family, response regulator FusR [K20264]
NEJAP_2333: two-component system sensor histidine kinase and response regulator [K20974; EC 2.7.13.3]
NEJAP_0071: two-component system sensor histidine kinase and response regulator [K20975; EC 2.7.13.3]
NEJAP_0819: protein-tyrosine phosphatase [K25307; EC 3.1.3.48]
NEJAP_1606: protein-tyrosine phosphatase [K25307; EC 3.1.3.48]
